# Photosynthesis > photophosphorylation > photosystem II > PS-II complex > reaction center complex

Organism: Brachypodium distachyon
Source: MapMan bin assignment (PLAZA 5.0)

Photosynthesis > photophosphorylation > photosystem II > PS-II complex > reaction center complex > component D1/PsbA (1):
- Bradi4g19720

Photosynthesis > photophosphorylation > photosystem II > PS-II complex > reaction center complex > component D2/PsbD (2):
Bradi1g78076, Bradi1g78081

Photosynthesis > photophosphorylation > photosystem II > PS-II complex > reaction center complex > component CP47/PsbB (2):
Bradi5g09702, psbB

Photosynthesis > photophosphorylation > photosystem II > PS-II complex > reaction center complex > cytochrome b559 heterodimer (7):
- Bradi1g05816
- Bradi1g39213
- Bradi2g23535
- Bradi3g03945
- Bradi5g06936
- Bradi5g23869
- psbF (photosystem II protein VI)

Photosynthesis > photophosphorylation > photosystem II > PS-II complex > reaction center complex > component PsbI (1):
Bradi2g26906

Identifier: 1.1.1.2.1
Parent bin: Photosynthesis > photophosphorylation > photosystem II > PS-II complex
Child terms with annotated genes: Photosynthesis > photophosphorylation > photosystem II > PS-II complex > reaction center complex > component D1/PsbA (1); Photosynthesis > photophosphorylation > photosystem II > PS-II complex > reaction center complex > component D2/PsbD (2); Photosynthesis > photophosphorylation > photosystem II > PS-II complex > reaction center complex > component CP47/PsbB (2); Photosynthesis > photophosphorylation > photosystem II > PS-II complex > reaction center complex > cytochrome b559 heterodimer (7); Photosynthesis > photophosphorylation > photosystem II > PS-II complex > reaction center complex > component PsbI (1)
